Serine biosynthesis in Wigglesworthia glossinidia endosymbiont of Glossina morsitans

Genome GCF_000247565.1 (Gammaproteobacteria); 3 of 4 orthologous groups present.

- SerA, Phosphoglycerate dehydrogenase (COG0111; EC 1.1.1.95): WIGMOR_RS02335 (WP_014354231.1, 381 aa)
  (2R)-3-phosphoglycerate + NAD(+) = 3-phosphooxypyruvate + NADH + H(+)
- SerC, Phosphoserine aminotransferase (COG1932; EC 2.6.1.52): WIGMOR_RS01360 (WP_014354050.1, 362 aa)
  (1) O-phospho-L-serine + 2-oxoglutarate = 3-phosphooxypyruvate + L-glutamate. (2) 4-(phosphooxy)-L-threonine + 2-oxoglutarate = (R)-3-hydroxy-2-oxo-4-phosphooxybutanoate + L-glutamate
- GlyA, Glycine/serine hydroxymethyltransferase (COG0112; EC 2.1.2.1): WIGMOR_RS01285 (WP_014354036.1, 418 aa)
  (6R)-5,10-methylene-5,6,7,8-tetrahydrofolate + glycine + H2O = (6S)-5,6,7,8-tetrahydrofolate + L-serine
Not found in this genome: SerB (COG0560)
